Transport, extracellular in Orenia metallireducens Z6
Subsystem of EMBL GEMs Orenia metallireducens Z6, a genome-scale metabolic model of Orenia metallireducens Z6. It holds 33 reactions and 22 genes.
The model file names no subsystems; reactions are grouped by the subsystem or pathway that their identifiers have in BiGG, VMH, KEGG or MetaCyc, so a group may be only a fragment of its pathway.

1. 4 aminobutyrate reversible transport in via proton symport (ABUTt2r)
   4-Aminobutanoate [extracellular space] + H+ [extracellular space] <-> 4-Aminobutanoate [cytosol] + H+ [cytosol]
   Genes: WP_068719594.1

2. Acetaldehyde reversible transport (ACALDt)
   Acetaldehyde [extracellular space] <-> Acetaldehyde [cytosol]
   Genes: none (spontaneous)

3. L alanine reversible transport via proton symport (ALAt2r)
   L-Alanine [extracellular space] + H+ [extracellular space] <-> L-Alanine [cytosol] + H+ [cytosol]
   Genes: WP_068714973.1

4. Alanine-Sodium symporter (ALAt4)
   L-Alanine [extracellular space] + Sodium [extracellular space] -> L-Alanine [cytosol] + Sodium [cytosol]
   Genes: WP_068714973.1 or WP_068716406.1

5. Benzoate transport (diffusion) (BZt)
   Benzoate [extracellular space] <-> Benzoate [cytosol]
   Genes: none (spontaneous)

6. Lysine/Cadaverine antiporter (CADVt)
   1,5-Diaminopentane [cytosol] + H+ [extracellular space] + L-Lysine [extracellular space] -> H+ [cytosol] + L-Lysine [cytosol] + 1,5-Diaminopentane [extracellular space]

7. CO2 transporter via diffusion (CO2t)
   CO2 [extracellular space] <-> CO2 [cytosol]
   Genes: none (spontaneous)

8. CO transporter via diffusion (COt)
   Carbon monoxide [cytosol] <-> Carbon monoxide [extracellular space]

9. Deoxycytidine transport in via proton symport (DCYTt2)
   Deoxycytidine [extracellular space] + H+ [extracellular space] -> Deoxycytidine [cytosol] + H+ [cytosol]
   Genes: WP_068719383.1

10. Deoxyribose transport via ABC system (DRIBabc)
   ATP [cytosol] + H2O [cytosol] + Deoxyribose [extracellular space] -> ADP [cytosol] + H+ [cytosol] + Phosphate [cytosol] + Deoxyribose [cytosol]

11. Ethanolamine transport via diffusion  extracellular (ETHAt)
   Ethanolamine [extracellular space] <-> Ethanolamine [cytosol]

12. Glyceraldehyde facilitated diffusion (GLYALDt)
   D-Glyceraldehyde [extracellular space] <-> D-Glyceraldehyde [cytosol]
   Genes: WP_068716171.1

13. Glycolate transport via proton symport, reversible (GLYCLTt2r)
   Glycolate [extracellular space] + H+ [extracellular space] <-> Glycolate [cytosol] + H+ [cytosol]

14. Glycerol transport via channel (GLYCt)
   Glycerol [cytosol] <-> Glycerol [extracellular space]
   Genes: WP_068716171.1

15. Glycine reversible transport via proton symport (GLYt2r)
   Glycine [extracellular space] + H+ [extracellular space] <-> Glycine [cytosol] + H+ [cytosol]
   Genes: WP_068714973.1

16. Guanine reversible transport via proton symport (GUAt2r)
   Guanine [extracellular space] + H+ [extracellular space] -> Guanine [cytosol] + H+ [cytosol]
   Genes: WP_068715763.1

17. H2O transport via diffusion (H2Ot)
   H2O [extracellular space] <-> H2O [cytosol]
   Genes: none (spontaneous)

18. H2St
   Hydrogen sulfide [extracellular space] <-> Hydrogen sulfide [cytosol]
   Genes: none (spontaneous)

19. Hypoxanthine reversible transport via proton symport (HXANt2r)
   H+ [extracellular space] + Hypoxanthine [extracellular space] -> H+ [cytosol] + Hypoxanthine [cytosol]
   Genes: WP_068715763.1

20. Potassium reversible transport  via proton symport (Kt2r)
   H+ [extracellular space] + Potassium [extracellular space] -> H+ [cytosol] + Potassium [cytosol]
   Genes: WP_068715352.1 or WP_068717095.1 or (WP_068715349.1 and WP_068715354.1)

21. Lactose transport via proton symport (LCTSt)
   H+ [extracellular space] + Lactose [extracellular space] <-> H+ [cytosol] + Lactose [cytosol]

22. Sodium proton antiporter  HNA is 11 (NAt3_1)
   Sodium [cytosol] + H+ [extracellular space] -> H+ [cytosol] + Sodium [extracellular space]
   Genes: WP_068718217.1 or WP_068718784.1 or WP_068718786.1 or WP_068718794.1 or WP_068718795.1 or WP_068719160.1

23. Sodium proton antiporter (H:NA is 1.5) (NAt3_15)
   2 Sodium [cytosol] + 3 H+ [extracellular space] -> 3 H+ [cytosol] + 2 Sodium [extracellular space]
   Genes: WP_068717565.1

24. Ammonia reversible transport (NH4t)
   Ammonium [extracellular space] <-> Ammonium [cytosol]
   Genes: WP_068716959.1 (can also be spontaneous)

25. NO transport (diffusion) (NOt)
   Nitric oxide [extracellular space] <-> Nitric oxide [cytosol]

26. O2 transport  diffusion (O2t)
   O2 [extracellular space] <-> O2 [cytosol]
   Genes: none (spontaneous)

27. L proline reversible transport via proton symport (PROt2r)
   H+ [extracellular space] + L-Proline [extracellular space] <-> H+ [cytosol] + L-Proline [cytosol]
   Genes: WP_068714974.1 or WP_068719594.1

28. Na+/Proline-L symporter (PROt4)
   Sodium [extracellular space] + L-Proline [extracellular space] -> Sodium [cytosol] + L-Proline [cytosol]
   Genes: WP_068714974.1

29. SO4t4 2 (SO4t4_2)
   2 Sodium [extracellular space] + Sulfate [extracellular space] -> 2 Sodium [cytosol] + Sulfate [cytosol]
   Genes: WP_083189677.1

30. Spermidine transport out via proton antiport (SPMDt3)
   Spermidine [cytosol] + H+ [extracellular space] -> H+ [cytosol] + Spermidine [extracellular space]
   Genes: WP_068717140.1

31. Uracil transport via facilated diffusion (URAt)
   Uracil [extracellular space] <-> Uracil [cytosol]
   Genes: WP_068714827.1

32. Urea transport via facilitate diffusion (UREAt)
   Urea [extracellular space] <-> Urea [cytosol]
   Genes: WP_068716171.1

33. Uridine transport in via proton symport (URIt2)
   H+ [extracellular space] + Uridine [extracellular space] -> H+ [cytosol] + Uridine [cytosol]
   Genes: WP_068719383.1

Genes: WP_068719594.1, WP_068714973.1, WP_068716406.1, WP_068719383.1, WP_068716171.1, WP_068715763.1, WP_068715352.1, WP_068717095.1, WP_068715349.1, WP_068715354.1, WP_068718217.1, WP_068718784.1, WP_068718786.1, WP_068718794.1, WP_068718795.1, WP_068719160.1, WP_068717565.1, WP_068716959.1, WP_068714974.1, WP_083189677.1, WP_068717140.1, WP_068714827.1